Pathway: Protein processing in endoplasmic reticulum - Kineothrix sp. MB12-C1
KEGG pathway kib04141
Organism: Kineothrix sp. MB12-C1 (Prokaryotes > Bacteria > Clostridia > Kineothrix)
Derived from the reference map by orthology, which does not show that the pathway is active here.
Only part of this genome's gene assignments is listed here.
Class: Genetic Information Processing > Folding, sorting and degradation

Genes
- htpG (RBB56_14390): molecular chaperone HtpG [K04079]
